Serotonin HTR1 group and FOS pathway (part 2 of 5)
Organism: Bos taurus. WikiPathways WP722.
This pathway was inferred from Homo sapiens pathway WP722.gpml (WP722_r141562) with a 87.0% conversion rate.
Classified as: serotonin signaling pathway

- MAPKAPK2 modifies CREB1 (ProtModification MAPKAPK2 --+> CREB1; MedLine Reference 8887554:4 Sentence We show that MAPKAP kinase-2 phosphorylates CREB at Ser133 in vitro, that the FGF- or stress-induced activation of MAPKAP kinase-2 and phosphorylation of CREB and ATF-1 are prevented by similar concentrations of the specific p38 MAP kinase inhibitor SB 203580, and that MAPKAP kinase-2 is the only detectable SB 203580-sensitive CREB kinase in SK-N-MC cell extracts. CellLineName sk-n-mc Source Ariadne Pathways -------------------------------------------------------------------------------- MedLine Reference 10487749:1189 Sentence MK2 phosphorylates the nuclear transcription factors CREB (Tan et al. , 1996 ; Iordanov et al. , 1997 ), ATF-1 (Tan et al. , 1996 ) and SRF (Heidenreich et al. , 1999 ), indicating a role in transcriptional regulation. Journal EMBO Journal Reference v18 i18 p4969 (1999) Journal Link http://embojournal.npgjournals.com/cgi/content/full/18/18/4969 Source Ariadne Pathways -------------------------------------------------------------------------------- MedLine Reference 9422727:1245 Sentence Although it has been shown that MAPKAPK-2 phosphorylates CREB at Ser-133 in vitro ( 73 ), we did not observe an increase in phosphorylation of CREB by MAPKAPK-2 activated by OA HS. Journal J. Biol. Chem Journal Reference v273 i2 p749 (1998) Journal Link http://www.jbc.org/cgi/content/full/273/2/749 CellLineName 9L Source Ariadne Pathways -------------------------------------------------------------------------------- MedLine Reference 9139689:1033 Sentence One of the downstream targets of p38 is the MAPKAP kinase-2, which can activate the transcription factors CREB and ATF-1 ( 18 ) and phosphorylate heat-shock protein hsp27 ( 19 , 20 ). Journal J. Biol. Chem Journal Reference v272 i19 p12422 (1997) Journal Link http://www.jbc.org/cgi/content/full/272/19/12422 CellType pre B Source Ariadne Pathways -------------------------------------------------------------------------------- MedLine Reference 11123233:1259 Sentence Furthermore, activation of MAPKAP kinase 2 results in activation of the transcriptional factor CREB ( 44 ) as well as HSP27 in human cells and HSP25 in bovine and murine cells ( 4 , 17 ). Journal Heart Circul Journal Reference v280 i1 pH189 (2001) Journal Link http://ajpheart.physiology.org/cgi/content/full/280/1/H189 CellLineName P0 Source Ariadne Pathways -------------------------------------------------------------------------------- MedLine Reference 11907026:1240 Sentence In contrast to EGF or NGF , fibroblast growth factor (FGF )-induced CREB phosphorylation is mediated by MAPKAP kinase-2 ( 14 ) that lies immediately downstream from p38MAPK. Journal J. Biol. Chem Journal Reference v277 i21 p18710 (2002) Journal Link http://www.jbc.org/cgi/content/full/277/21/18710 Source Ariadne Pathways -------------------------------------------------------------------------------- MedLine Reference 12810757:1144 Sentence Therefore,
p90rsk2 and MAPKAP kinase-2 might be responsible for phosphorylation of CREB downstream from ERK and p38 MAPK, respectively. Journal Hypertension Journal Reference v42 i2 p177 (2003) Journal Link http://hyper.ahajournals.org/cgi/content/full/42/2/177 CellType macrophage Source Ariadne Pathways -------------------------------------------------------------------------------- MedLine Reference 9759836:1029 Sentence In addition, MAPKAPK-2, a downstream target for p38 MAPK, phosphorylates CREB in response to FGF and arsenite ( 33 ). Journal J. Immunol Journal Reference v161 i7 p3225 (1998) Journal Link http://www.jimmunol.org/cgi/content/full/161/7/3225 CellType myocyte Source Ariadne Pathways -------------------------------------------------------------------------------- MedLine Reference 11278709:1233 Sentence PKA , PKC , CaM kinase, CK2 , MAPKAP kinase-2, p60 S6K , and p90 RSK have been reported to phosphorylate CREB . Journal J. Biol. Chem Journal Reference v276 i17 p13858 (2001) Journal Link http://www.jbc.org/cgi/content/full/276/17/13858 Source Ariadne Pathways -------------------------------------------------------------------------------- MedLine Reference 11006268:1158 Sentence It has been reported that MAPKAP kinase-2 phosphorylates CREB in response to fibroblast growth factor in neuroblastoma cells ( 45 ). Journal J. Biol. Chem Journal Reference v275 i51 p40539 (2000) Journal Link http://www.jbc.org/cgi/content/full/275/51/40539 Source Ariadne Pathways; PMID 8887554, 9139689, 11123233, 11907026, 12810757, 8627578, 11278709, 11006268, 9422727, 10487749)
- MAPKAPK2 modifies SRF
- SRF binds ELK4 (Binding ELK4 ---- SRF; PMID 406657, 11846562, 11406578)
- SRF binds FOS (PromoterBinding SRF --+> FOS; -------------------------------------------------------------------------------- Source Ariadne Pathways MedLine Reference 7854423:1 Sentence Here we show that the general transcription factor TFIIF is also a target for a transcriptional activator, namely serum response factor (SRF), which binds to the c-fos promoter. -------------------------------------------------------------------------------- Source Ariadne Pathways MedLine Reference 12788062:0 Sentence Serum stimulation leads to activation of the serum response factor (SRF)-mediated transcription of immediate-early genes such as c-fos via various signal transduction pathways. -------------------------------------------------------------------------------- Source Ariadne Pathways MedLine Reference 9813041:1 Sentence The transcription factors Elk-1 and Serum Response Factor are necessary for GH-stimulated transcription of c-fos through the Serum Response Element (SRE). -------------------------------------------------------------------------------- Source Ariadne Pathways MedLine Reference 9467416:2 Sentence The binding of SRF to SRE plays an integral role in c-fos transcription and may occur independently of the association of the ternary complex factors. -------------------------------------------------------------------------------- Source Ariadne Pathways MedLine Reference 9584171:8 Sentence Moreover, TFII-I can form in vivo protein-protein complexes with the c-fos upstream activators SRF, STAT1, and STAT3. -------------------------------------------------------------------------------- Source Ariadne Pathways MedLine Reference 8864058:3 Sentence SRF is hyperphosphorylated in senescent HDFs and fails to bind to the serum-response element in the c-fos promoter. -------------------------------------------------------------------------------- CellType fibroblast Source Ariadne Pathways MedLine Reference 8413226:4 Sentence Phosphorylation of serine 103 significantly enhances the affinity and rate with which SRF associates with its binding site, the serum response element,
within the c-fos promoter. -------------------------------------------------------------------------------- CellLineName PML-/ CellType promyelocyte Source Ariadne Pathways MedLine Reference 12622724:3 Sentence PML modulates SRF-mediated c-fos promoter activities upon addition of serum to cells or expression of constitutively active Rho family GTPases. -------------------------------------------------------------------------------- Tissue muscle Source Ariadne Pathways MedLine Reference 10642500:0 Sentence Serum response factor (SRF) is a key transcriptional activator of the c-fos gene and of muscle-specific gene expression. -------------------------------------------------------------------------------- CellLineName LEC Source Ariadne Pathways MedLine Reference 9570363:5 Sentence SRF may play an important role in the development of hepatocellular carcinoma in LEC rats by mediating the proto-oncogene c-fos induction.)
- ELK1 binds SRF (Binding ELK1 ---- SRF; MedLine Reference 11245588:10383 Sentence The three MAP kinase pathways regulate AP-1 activity both by increasing the transcription of the jun and fos genes and by phosphorylation of newly synthesized AP-1 transcription complexes. c-Fos gene transcription is activated by the cooperative interaction of Elk-1 with the serum response factor (SRF). Journal Cell Phys Journal Reference v280 i4 pC719 Journal Link http://ajpcell.physiology.org/cgi/content/full/280/4/C719 -------------------------------------------------------------------------------- MedLine Reference 12600988:10161 Sentence First, it has been concluded from many transfection (permanent and transient) experiments that the serum response factor-ELK1 complex, likely also including the nearby AP-1 proteins, is required for the optimal transcriptional response to growth factors and to phorbol esters (TPA ). Journal J. Biol. Chem Journal Reference v278 i18 p15794 Journal Link http://www.jbc.org/cgi/content/full/278/18/15794 -------------------------------------------------------------------------------- MedLine Reference 10477597:10028 Sentence Also, they phosphorylate Elk1, which interacts with the serum response factor and participates in c- fos activation (reviewed in Refs. 18 and 19 ). Journal J. Immunol Journal Reference v163 i6 p3279 Journal Link http://www.jimmunol.org/cgi/content/full/163/6/3279 -------------------------------------------------------------------------------- MedLine Reference 131101359:11268 Sentence D. (1994) The transcription factors Elk-1 and serum response factor interact by direct protein-protein contacts mediated by a short region of Elk-1. Journal J. Neurochem Journal Reference v77 i1 p25 Journal Link http://www.blackwell-synergy.com/doi/full/10.1046/j.1471-4159.2001.00232.x -------------------------------------------------------------------------------- MedLine Reference 131104515:11133 Sentence We have designed and expressed a dominant-negative mutant of Elk-1 that binds to DNA and serum response factor but lacks the phosphorylation-dependent transcriptional activation domain. Journal J. Neurochem Journal Reference v97 i1 p8 Journal Link http://www.blackwell-synergy.com/doi/full/10.1111/j.1471-4159.2006.03749.x -------------------------------------------------------------------------------- MedLine Reference 162101848:11031 Sentence One possibility is that the sequence-specificity of DNA recognition by Sd is augmented by the coactivator; this could be achieved, for example, if Vg itself contacts some bases or if it alters the stability of Sdthat confer added DNA-binding specificity on a complex by contacting the DNA,
as in the interactions of SAP1 and ELK-1 with serum response factor [ 14 ]. Journal Current Biology Journal Reference v9 i7 p7 Journal Link http://www.current-biology.com/content/article/fulltext?uid=PIIS0960982299801547 Organ wing -------------------------------------------------------------------------------- MedLine Reference 9755064:10025 Sentence Activated Elk-1 interacts with the serum response factor (SRF) to mediate transcription through serum response elements (SREs) and adjacent Ets motif sequences contained within the 5'-flanking region of several genes (reviewed in Ref. 24 ), including the immediate-early gene (IEG) Egr-1 ( 59 ). Journal Cell Phys Journal Reference v275 i4 pC1104 Journal Link http://ajpcell.physiology.org/cgi/content/full/275/4/C1104 Tissue serum -------------------------------------------------------------------------------- MedLine Reference 10196167:10161 Sentence Elk-1 forms a ternary complex with serum response factor and the serum response element (SRE ) that is present in many genes ( 35 ). Journal J. Biol. Chem Journal Reference v274 i16 p10897 Journal Link http://www.jbc.org/cgi/content/full/274/16/10897 Tissue serum -------------------------------------------------------------------------------- MedLine Reference 11053438:10182 Sentence Activation of Transcription Factor Elk1 during Thapsigargin-induced pip92 Expression-- Previous studies have shown that serum response element (SRE ) present in the pip92 promoter can interact with recombinant serum response factor (SRF ) and Elk1 proteins forming a tertiary complex ( 16 , 25 ). Journal J. Biol. Chem Journal Reference v276 i3 p2132 Journal Link http://www.jbc.org/cgi/content/full/276/3/2132 Tissue serum -------------------------------------------------------------------------------- MedLine Reference 11839761:10228 Sentence When phosphorylated by ERK2, Elk-1 forms a complex with the serum response factor and binds the serum response promoter element to enhance transcription from the c- fos promoter. Journal J. Biol. Chem Journal Reference v277 i16 p13889 Journal Link http://www.jbc.org/cgi/content/full/277/16/13889 Tissue serum; PMID 11245588, 12600988, 10477597, 11268, 11133, 11031, 9755064, 11053438, 11839761)
- ELK1 binds FOS (PromoterBinding ELK1 --+> FOS; -------------------------------------------------------------------------------- Journal Link http://www.jimmunol.org/cgi/content/full/167/2/827 CellType t cell Source Ariadne Pathways MedLine Reference 11441089:1223 Sentence Elk-1 is known to constitutively associate with serum response factor (SRF) homodimers at the serum response element (SRE) of the 5' c- fos gene DNA promoter/enhancer (reviewed by Cahill et al. in Ref. 28 ). Journal J. Immunol Journal Reference v167 i2 p827 (2001) -------------------------------------------------------------------------------- Journal Link http://www.jbc.org/cgi/content/full/271/44/27366 CellType t cell Source Ariadne Pathways MedLine Reference 8910314:1030 Sentence In addition, JNKs up-regulate c-Fos expression by phosphorylation of the ternary complex factor, p62 TCF (Elk-1), which binds the c- fos promoter ( 23 , 25 ). Journal J. Biol. Chem Journal Reference v271 i44 p27366 (1996) -------------------------------------------------------------------------------- Journal Link http://www.jbc.org/cgi/content/full/275/21/16064 CellLineName ags Source Ariadne Pathways MedLine Reference 10747974:1309 Sentence Elk-1 binds the c- fos promoter together with the serum response factor ( SRF ) at the serum response element. Journal J. Biol. Chem Journal Reference v275 i21 p16064 (2000) -------------------------------------------------------------------------------- Journal Link http://www.jbc.org/cgi/content/full/277/43/40911 Source Ariadne Pathways MedLine Reference 12145292:1036 Sentence Subsequently, phosphorylated/activated Elk-1 binds the c- fos promoter and allows transcriptional activation of c- fos , an immediate early response gene ( 10 , 11 ). Journal J. Biol. Chem Journal Reference v277 i43 p40911 (2002) -------------------------------------------------------------------------------- Journal Link http://www.jbc.org/cgi/content/full/273/27/16905 Source Ariadne Pathways MedLine Reference 9642252:1220 Sentence Elk-1 binds to a serum response element within the c- fos promoter region together with a serum response factor, inducing c-Fos expression ( 42 , 52 , 53 ). Journal J. Biol. Chem Journal Reference v273 i27 p16905 (1998); PMID 11441089, 8910314, 10747974, 12145292, 9642252)
- MAPK3 modifies RPS6K
- MAPK3 modifies MAPKAPK2 (ProtModification MAPK3 --+> MAPKAPK2; MedLine Reference 10625698:1036 Sentence Activated MAPK interacts with a number of downstream targets, including the p90 ribosomal S6 kinase (p90 Rsk ) ( 19 ) and MAPK-activated protein kinase-2 (MAPKAP-K2 ) ( 20 , 21 ), which are activated by ERK1/2 and p38 MAPK , respectively. Journal J. Biol. Chem Journal Reference v275 i2 p1457 (2000) Journal Link http://www.jbc.org/cgi/content/full/275/2/1457 Organ ventricle CellType myocyte Source Ariadne Pathways -------------------------------------------------------------------------------- MedLine Reference 7923353:0 Sentence MAPK-activated protein kinase-2 (MAPKAP kinase-2) is activated in vitro by the p42 and p44 isoforms of MAPK (p42/p44MAPK). Source Ariadne Pathways -------------------------------------------------------------------------------- MedLine Reference 8900202:1138 Sentence MBP is an efficient substrate for ERK1 and ERK2, whereas GST-cJun (1-169) includes the activating phosphorylation sites Ser-63 and Ser-73, which have been shown to be phosphorylated by SAPK/JNK but not by ERK1, ERK2, or p38 HOG1 ( 3 ). 2 Similarly, hsp27 is an efficient substrate for MAPKAPK2, which in turn is predominantly activated by p38 HOG1, although MAPKAPK2 can also be phosphorylated in vitro by ERK1 and ERK2 ( 29 , 30 ). -- Fig. 2. Journal J. Biol. Chem Journal Reference v271 i43 p27107 (1996) Journal Link http://www.jbc.org/cgi/content/full/271/43/27107 CellLineName Pam 212 Source Ariadne Pathways -------------------------------------------------------------------------------- MedLine Reference 7592979:1021 Sentence In this article we use a recombinant glutathione S -transferase (GST)-MAPKAP kinase 2-fusion protein and various mutants to study the mechanism of activation of MAPKAP kinase 2 by p44 (ERK1) and p38/40 (RK) in vitro . Journal J. Biol. Chem Journal Reference v270 i45 p27213 (1995) Journal Link http://www.jbc.org/cgi/content/full/270/45/27213 Source Ariadne Pathways -------------------------------------------------------------------------------- MedLine Reference 10753939:1120 Sentence The ERK1 and ERK2 activator, MEK1 , has also been observed to activate MAPKAPK2 ( 58 ). Journal J. Biol. Chem Journal Reference v275 i15 p11284 (2000) Journal Link http://www.jbc.org/cgi/content/full/275/15/11284 Source Ariadne Pathways; PMID 10625698, 7923353, 8900202, 7592979, 10753939)
- MAPK3 modifies ELK4 (ProtModification MAPK3 --+> ELK4; MedLine Reference 9130707 Sentence Sap-1a is phosphorylated by ERK-1. Source Ariadne Pathways; PMID 9130707)
- MAPK3 modifies ELK1 (ProtModification MAPK3 --+> ELK1; MedLine Reference 10024371:1025 Sentence Induction of the SRE occurs upon formation of a ternary complex with serum response factor, p62 TCF , and the SRE. 118 ERK1/2 was shown to phosphorylate p62 TCF (also known as elk-1 or SAP-1), resulting in enhanced ternary complex formation. 119 Thus, the SRE present in the c- fos promoter may be regulated by angiotensin II??????stimulated ERK1/2 phosphorylation of p62 TCF , as shown for EGF. 119 Activation of ERK1/2 requires activation of Ras and Raf, events that are regulated by tyrosine phosphorylation. Journal J. Neurosci Journal Reference v19 i5 p1876 (1999) Journal Link http://www.blackwell-synergy.com/links/doi/10.1046/j.1471-4159.2002.01075.x/full/ Tissue fat Organ liver CellType eosinophil CellLineName CWSV1 Source Ariadne Pathways -------------------------------------------------------------------------------- MedLine Reference 11751459:1010 Sentence On bryo 1 treatment, the activity of ERK2 (p42) rapidly increased, with ERK1 (p44) protein levels remaining constant. p44/42 immunoprecipitates from lysates of bryo 1-treated cells had increased their ability to phosphorylate the transcription factor Elk-1. Journal Cell Growth and Diff Journal Reference v12 i12 p641 (2001) Journal Link http://cgd.aacrjournals.org/cgi/content/full/12/12/641 Tissue lymph CellLineName reh Source Ariadne Pathways -------------------------------------------------------------------------------- MedLine Reference 11782488:1286 Sentence It was also reported that BMK1 activation is required for neurotrophin stimulation of MEF2C in both cortical neurons and PC12 cells, distinct from ERK1/2-induced activation of Elk1 and CREB transcription factors ( 30 ). Journal J. Biol. Chem Journal Reference v277 i11 p9614 (2002) Journal Link http://www.jbc.org/cgi/content/full/277/11/9614 Tissue cortex CellType neural CellLineName PC 12 Source Ariadne Pathways -------------------------------------------------------------------------------- MedLine Reference 11297525:1051 Sentence In addition, the activation of ERK1/2 correlated with increased activation of the downstream transcription factor Elk-1. Journal J. Biol. Chem Journal Reference v276 i18 p15537 (2001) Journal Link http://www.jbc.org/cgi/content/full/276/18/15537 Tissue marrow Source Ariadne Pathways -------------------------------------------------------------------------------- MedLine Reference 12032150:1015 Sentence In the nucleus, activated ERK1/2 continuously phosphorylate Elk-1, leading to the prolonged expression of c- fos , which results in the expression of several genes such as matrix metalloproteinase (mmp)-9 ;
MMP-9 activity is required for the induction of the cell motility response. Journal J. Biol. Chem Journal Reference v277 i31 p28256 (2002) Journal Link http://www.jbc.org/cgi/content/full/277/31/28256 Organ kidney CellLineName Madin Darby Source Ariadne Pathways -------------------------------------------------------------------------------- MedLine Reference 9020136:1065 Sentence Likewise GST-Sap, the GST fusion protein containing the C-terminal activation domain of Elk-1 was more readily phosphorylated by ERK-1 than by JNK-1 in vitro (Fig. 1 A , lower right panel ), although this difference was not as pronounced as with GST-Sap. -- Fig. 1. Journal J. Biol. Chem Journal Reference v272 i7 p4219 (1997) Journal Link http://www.jbc.org/cgi/content/full/272/7/4219 Source Ariadne Pathways -------------------------------------------------------------------------------- MedLine Reference 11408617:1037 Sentence Once activated, ERK1/2 can phosphorylate a ternary complex factor, Elk-1, that further interacts with serum response factor and induces the transcription of c-fos through serum-responsive element (Karin, 1995 ). Journal Mol. Pharm Journal Reference v60 i1 p217 (2001) Journal Link http://molpharm.aspetjournals.org/cgi/content/full/60/1/217 Source Ariadne Pathways -------------------------------------------------------------------------------- MedLine Reference 12239223:1248 Sentence ERK1/2 then activates transcription factor ELK-1, whereas JNK and p38 MAPK activate ATF2 . Journal J. Biol. Chem Journal Reference v277 i50 p48755 (2002) Journal Link http://www.jbc.org/cgi/content/full/277/50/48755 Source Ariadne Pathways -------------------------------------------------------------------------------- MedLine Reference 11463794:1190 Sentence A, phosphorylation of Elk1 by HA-ERK1 and HA-ERK1b. Journal J. Biol. Chem Journal Reference v276 i38 p35280 (2001) Journal Link http://www.jbc.org/cgi/content/full/276/38/35280 CellLineName COS-7 Source Ariadne Pathways -------------------------------------------------------------------------------- MedLine Reference 12498787:4 Sentence Since Erk1 and Erk2 regulate transcription from the Fos serum response element (SRE) by phosphorylating the ternary complex factors Elk-1 and SAP-1 ( Treisman, 1995 ), we examined the effect of integrin ligation on the Fos SRE. Journal Renal Phys Journal Reference v276 i29 p26814 (2001) Journal Link http://www.jbc.org/cgi/content/full/276/29/26814 Source Ariadne Pathways; PMID 15963952, 11751459, 11782488, 11297525, 12032150, 11408617, 12239223, 11463794, 12498787)
- MAP2K1 modifies MAPK1 (ProtModification MAP2K1 --+> MAPK1; -------------------------------------------------------------------------------- MedLine Reference 10428835:1222 Sentence PD98059 is a specific inhibitor for MKK1 and -2 ( 56 ), upstream kinases that phosphorylate and activate ERK ( 15 , 57 ). Journal J. Biol. Chem Journal Reference v274 i32 p22569 (1999) Journal Link http://www.jbc.org/cgi/content/full/274/32/22569 Tissue cortex CellType neural CellLineName DIV Source Ariadne Pathways -------------------------------------------------------------------------------- MedLine Reference 12529254:1190 Sentence The present study provides direct evidence that the P2X7-R can mediate ERK1/2 activation through a cellular pathway that is dependent on intracellular and extracellular Ca2+, Pyk2, c-Src, PI 3-K, and MEK1/2. Journal Cell Phys Journal Reference v284 i2 pC571 (2003) Journal Link http://ajpcell.physiology.org/cgi/content/full/284/2/C571 CellType macrophage Source Ariadne Pathways -------------------------------------------------------------------------------- MedLine Reference 10827000:1180 Sentence MEK1 activity was assayed in muscle protein by measuring the ability of MEK1 immune complexes to phosphorylate a recombinant kinase-inactive MAPK (p42MAPK). Journal Endocrin. Metabol Journal Reference v278 i6 pE992 (2000) Journal Link http://ajpendo.physiology.org/cgi/content/full/278/6/E992 Tissue muscle Source Ariadne Pathways -------------------------------------------------------------------------------- MedLine Reference 12746434:1159 Sentence These activation kinetic data are consistent with the fact that ERK1/2 is specifically activated by MEK1/2. Journal J. Biol. Chem Journal Reference v278 i31 p29000 (2003) Journal Link http://www.jbc.org/cgi/content/full/278/31/29000 Source Ariadne Pathways -------------------------------------------------------------------------------- MedLine Reference 9207092:1125 Sentence Control experiments demonstrated that ERK2 and p38alpha were activated by their cognate MAP kinase kinases, MKK1 and MKK6 (data not shown). Journal PNAS Journal Reference v94 i14 p7337 (1997) Journal Link http://www.pnas.org/cgi/content/full/94/14/7337 Source Ariadne Pathways -------------------------------------------------------------------------------- MedLine Reference 10636870:1150 Sentence MEK1/2 inhibition prevents H 2 O 2 -mediated activation of ERK1/2 to a greater extent than activation of p90RSK. Journal J. Biol. Chem Journal Reference v275 i3 p1739 (2000) Journal Link http://www.jbc.org/cgi/content/full/275/3/1739 CellLineName JURKAT Source Ariadne Pathways -------------------------------------------------------------------------------- MedLine Reference 11303030:1103 Sentence The closely related mammalian kinases, ERK1 and ERK2 (also called p44 and p42),
are activated by the MEK1/2 kinases in response to mitogenic signals. Journal J. Biol. Chem Journal Reference v276 i24 p20805 (2001) Journal Link http://www.jbc.org/cgi/content/full/276/24/20805 Source Ariadne Pathways -------------------------------------------------------------------------------- MedLine Reference 11571230:1117 Sentence Assessment of VES-induced differentiation after blockage of ERK1/2 activation by MEK1 using the chemical inhibitor PD 98059. Journal Cell Growth and Diff Journal Reference v12 i9 p471 (2001) Journal Link http://cgd.aacrjournals.org/cgi/content/full/12/9/471 Source Ariadne Pathways -------------------------------------------------------------------------------- MedLine Reference 12226077:1214 Sentence Expression of dominant negative MEK1 significantly attenuates the bFGF-induced phosphorylation of ERK1/2 (Fig. 3 C , lane 4 on the bottom panel ). Journal J. Biol. Chem Journal Reference v277 i46 p44417 (2002) Journal Link http://www.jbc.org/cgi/content/full/277/46/44417 Source Ariadne Pathways -------------------------------------------------------------------------------- MedLine Reference 12960148:1141 Sentence Furthermore, S100A1-mediated activation of ERK 1/2 could be prevented by preincubation with PD98095 (2-10 µM ) ( Fig. 6 B ), a specific inhibitor of MEK1 ( 26 , 27 ). Journal J. Biol. Chem Journal Reference v278 i48 p48404 (2003) Journal Link http://www.jbc.org/cgi/content/full/278/48/48404 Source Ariadne Pathways; PMID 10428835, 12529254, 10827000, 12746434, 9207092, 10636870, 11303030, 11571230, 12226077, 12960148)
- MAP2K1 modifies MAPK3 (ProtModification MAP2K1 --+> MAPK3; -------------------------------------------------------------------------------- MedLine Reference 9927426:1014 Sentence Both p42 and p44MAPK are activated by dual phosphorylation on a threonine and a tyrosine residue, achieved by the dual-specificity kinase MKK1/2. Journal EMBO Journal Reference v18 i3 p664 (1999) Journal Link http://embojournal.npgjournals.com/cgi/content/full/18/3/664 CellType fibroblast CellLineName PC 12 Source Ariadne Pathways -------------------------------------------------------------------------------- MedLine Reference 12393899:1257 Sentence Furthermore, expression of a constitutively active MKK1, which directly activated ERK1/2, suppressed cortical neuron apoptosis induced by expression of recombinant wild-type GSK3eta or the GSK3eta(S9A) mutant. Journal J. Biol. Chem Journal Reference v277 i51 p49577 (2002) Journal Link http://www.jbc.org/cgi/content/full/277/51/49577 Tissue cortex Source Ariadne Pathways -------------------------------------------------------------------------------- MedLine Reference 10958792:5 Sentence In the ovarian carcinoma cell line A2780, inhibition of ERK1/2 activation with the mitogen-activated protein kinase/ERK kinase 1 (MEK1) inhibitor PD98059 resulted in decreased p53 protein half-life and diminished accumulation of p53 protein during exposure to cisplatin. CellLineName A2780 Source Ariadne Pathways -------------------------------------------------------------------------------- MedLine Reference 9159118:3 Sentence Inhibiting activation of ERK1 and ERK2 with the MEK1/2 inhibitor PD98059 has no effect on insulin secretion, indicating that ERK activity is not necessary for secretion under these conditions. Source Ariadne Pathways -------------------------------------------------------------------------------- MedLine Reference 11673351:5 CellType cardiomyocyte Source Ariadne Pathways -------------------------------------------------------------------------------- MedLine Reference 10711350:4 Sentence PD98059, a specific inhibitor of MEK-1 which phosphorylates p44/p42 MAP kinase, strongly suppressed both the thapsigargin (30 nM)- and TPA (30 nM)-induced histamine production, whereas SB203580, a specific inhibitor of p38 MAP kinase, inhibited them only partially. 6. CellType macrophage CellLineName RAW264.7 Source Ariadne Pathways -------------------------------------------------------------------------------- MedLine Reference 11496823:2 Sentence PD98059, a specific inhibitor of MEK-1 which phosphorylates p44/p42 MAP kinase, strongly suppressed the thapsigargin-induced histamine production, the increase in HDC mRNA level and 74-kDa HDC protein expression. CellType macrophage CellLineName RAW264.7 Source Ariadne Pathways -------------------------------------------------------------------------------- MedLine Reference 9235901:1031 Sentence In the mammalian Erk1/2 pathway,
the proximal kinases Raf-1 and B-Raf phosphorylate and activate the dual function threonine/tyrosine kinases MAP/Erk kinases 1 and 2, which in turn phosphorylate Erk1/2. Journal J. Biol. Chem Journal Reference v272 i31 p19125 (1997) Journal Link http://www.jbc.org/cgi/content/full/272/31/19125 Organ heart CellType myocyte CellLineName AR Source Ariadne Pathways; PMID 9927426, 12393899, 10958792, 9159118, 10711350, 11496823, 9235901)
- RASGRF1 stimulates RHOA (DirectRegulation RASGRF1 --+> RHOA; 11058585 (CellType: neural) We recently isolated a putative GEF , termed p190RhoGEF that binds to RhoA and, when overexpressed in neuronal cells, induces cell rounding and inhibits neurite outgrowth. 12496377 (CellType: b cell, CellLineName: WEHI 231) CD40-induced cellular changes and the colocalization of p190RhoGEF with RhoA The enhanced p190RhoGEF expression after a 48-h CD40 stimulation was also shown by an indirect immunofluorescence for endogenous p190RhoGEF in WEHI 231 B cells (Fig. 2 A , 50–60% induction).; PMID 11058585, 12496377)
- RASGRF1 stimulates Ras (DirectRegulation RASGRF1 --+> Ras; 8626650 Here we report that mutations within the switch 2 domain of Ras (residues 62-69) inhibit activation of Ras by the mammalian GEFs, Sos1, and GRF/CDC25Mm. 1447167 As a consequence, the CDC25Mm induces a rapid formation of the biologically active Ras.GTP complex. (Tissue: blood, CellType: b cell) Phosphorylation of RasGRP3 by PKC may be critical to modulate its association with Ras at the plasma membrane and the subsequent activation of the ERK MAPK cascade. 14749369 Furthermore, we have recently demonstrated that the ability of RasGRF1 to activate Ras is regulated by the Rho family GTPase Cdc42, by a mechanism that entails the translocation of RasGRF1 to the cell particulate fraction ( 3 , 4 ). 14676298 (CellType: b cell) This defective Ras activation is suppressed by the expression of RasGRP3 as a membrane-attached form, suggesting that phospholipase C-gamma2 regulates RasGRP3 localization and thereby Ras activation. 11500497 Our results suggest that mUBPy may play a role in controlling degradation of CDC25 Mm , thus regulating the level of this Ras-guanine nucleotide exchange factor. 15572660 (Tissue: endothelial) However, RasGRP2 is a Rap1 activator and not a Ras activator, whereas RasGRP3 is an activator of Ras and Rap1. 15213298 RasGRP3 activates both Ras and Rap1 (Yamashita et al., 2000 ), and RasGRP4 activates Ras (Reuther et al., 2002 ; Yang et al., 2002 ). 8717044 (CellLineName: COS-7) These results demonstrate a G-protein-coupled mechanism for Ras activation, mediated by p140 Ras-GRF. 8700529 (CellLineName: CHO) Transient expression of CDC25Mm in CHO cells activates Ras.; PMID 8626650, 1447167, 14749369, 14676298, 11500497, 15572660, 15213298, 8717044, 8700529)
- RASGRF1 stimulates RAP1A (DirectRegulation RASGRF1 --+> RAP1A; 10196191 In contrast, mutation of residue 70 does not affect the interaction of Cdc25 Mm with Rap1A and even increases the activity toward Ras(Q70L) almost 2-fold, indicating that residue 70 has an important role in the interaction with C3G but not as much with Cdc25 Mm . 15572660 (Tissue: endothelial) However, RasGRP2 is a Rap1 activator and not a Ras activator, whereas RasGRP3 is an activator of Ras and Rap1. 15213298 RasGRP3 activates both Ras and Rap1 (Yamashita et al., 2000 ), and RasGRP4 activates Ras (Reuther et al., 2002 ; Yang et al., 2002 ).; PMID 10196191, 15572660, 15213298)
- RHOA stimulates MAP3K1 (DirectRegulation RHOA --+> MAP3K1,; 15492006 (Tissue: endoderm) The recent observation that p115RhoGEF and RhoA can bind to MEKK, especially MEKK1 directly, might suggest an alternative pathway from Galpha13 to MEKK activation ( 55 , 59 ). (CellLineName: AP) 11315998 (CellLineName: AP) Moreover, SB203580, a specific inhibitor of p38 mitogen-activated protein kinase (MAPK), and PD-98059, a specific inhibitor of MAPK kinase (MEKK), also reduced IL-1alpha and RhoA expression in Ap cells.; PMID 15492006, 11315998)
- MAP3K1 modifies MAP2K2 (ProtModification MAP3K1 --+> MAP2K2; 9328344 (CellLineName: 293) MEK2 is Activated by MEKK1 and Ligands for Multiple Receptor Types in 293 Cells 293 cells transfected with HA-MEKK1 or empty vector were stimulated with EGF, carbachol, phorbol 12-myristate 13-acetate, and A1F 4 - as described. 12242299 Conceivably, the two compounds may act through distinct mechanisms, in which U-0126 directly suppresses MKK1/2 activity, whereas PD-98059 suppresses MKK1/2 phosphorylation and activation by upstream kinases such as Raf-1 or MEK kinase-1 ( 5 , 17 ). 8969228 (CellType: neutrophil) Our data suggest that in human neutrophils both MEK1 and MEK2 are activated by MEKK and that PI 3-kinase may modulate MEKK activation and that of its two downstream components (MEK and MAPK). 11588191 (CellLineName: PC 12) In parallel experiments, we verified that c-MEKK1 led to phosphorylation of MAP kinase through a mechanism involving MEK-1/2 activation by examining effects of the MEK-1/2 inhibitor U0126. 7797459 MEKK1 can activate MKK4, MKK3, MEK1, and MEK2( 27 , 46 , 47 ) , suggesting that MEKKs have a broader substrate specificity than MEKs. 9162092 Additionally, the catalytic domain of MEKK1 activated MEK1 and MEK2 in vitro and interacted with MEK in the yeast two-hybrid system. 8940180 Furthermore, expression of MEKK1 in mammalian cells led to the constitutive activation of Mek1 and Mek2 but not of Erk2 ( 34 ). 10918063 (Tissue: squamous, CellType: keratinocyte, CellLineName: TBE) MEKK1 phosphorylates MKK1/2, which then activates two downstream kinases, ERK1 and ERK2, to stimulate the binding of transcription factors to regulate target gene expression ( 68 ).; PMID 10918063, 9328344, 12242299, 8969228, 11588191, 7797459, 9162092, 8940180)